# Atrazine degradation - Paraburkholderia phenoliruptrix
KEGG pathway bpx00791
Organism: Paraburkholderia phenoliruptrix (Prokaryotes > Bacteria > Betaproteobacteria > Paraburkholderia)
Genes are placed on KEGG's reference pathway by orthology. The organism may not use every step.
Class: Metabolism > Xenobiotics biodegradation and metabolism

Reactions
  Urea => CO2. Urea + H2O <=> CO2 + 2 Ammonia (R00131, EC 3.5.1.5). Catalysed by urease subunit alpha: BUPH_05516; urease subunit beta: BUPH_05515; urease subunit gamma: BUPH_05514.
  Urea => Urea-1-carboxylate. ATP + Urea + HCO3- <=> ADP + Orthophosphate + Urea-1-carboxylate (R00774, EC 6.3.4.6). Catalysed by urea/guanidine carboxylase: BUPH_01087.
  Urea-1-carboxylate => CO2. Urea-1-carboxylate + H2O <=> 2 CO2 + 2 Ammonia (R00005, EC 3.5.1.54). Catalysed by allophanate hydrolase: BUPH_01088.
  Urea => HCO3-. Urea + 2 H2O <=> HCO3- + 2 Ammonia (R13420, EC 3.5.1.5). Catalysed by urease subunit alpha: BUPH_05516; urease subunit beta: BUPH_05515; urease subunit gamma: BUPH_05514.
  ATP + Guanidine + HCO3- <=> ADP + Orthophosphate + Carboxyguanidine (R13626, EC 6.3.4.26). Catalysed by urea/guanidine carboxylase: BUPH_01087.
